MapMan bin: Protein homeostasis > proteolysis > protease inhibitor activities > PR6 protease inhibitor
Species: Helianthus annuus
Database: MapMan bin assignment (PLAZA 5.0)
Identifier: 19.4.6.4
Parent bin: Protein homeostasis > proteolysis > protease inhibitor activities

Genes assigned to this bin (21):
- HanXRQChr01g0007341
- HanXRQChr13g0424431
- HanXRQChr01g0014571
- HanXRQChr13g0424391
- HanXRQChr01g0007281
- HanXRQChr01g0014551
- HanXRQChr01g0014511
- HanXRQChr01g0007401
- HanXRQChr01g0014541
- HanXRQChr13g0424341
- HanXRQChr01g0005211
- HanXRQChr01g0007271
- HanXRQChr13g0424371
- HanXRQChr13g0424351
- HanXRQChr01g0014521
- HanXRQChr01g0007301
- HanXRQChr01g0007331
- HanXRQChr01g0014531
- HanXRQChr05g0136961
- HanXRQChr01g0005431
- HanXRQChr01g0005421
